Organism: Triticum dicoccoides
Source: MapMan bin assignment (PLAZA 5.0)

Genes assigned to this bin (4):
LOC119285920 LOC119348893 TRIDC6AG034300 TRIDC6BG040960

MapMan bin: Protein biosynthesis > ribosome biogenesis > rRNA biosynthesis > post-transcriptional rRNA modification > pseudouridylation > H/ACA small nucleolar ribonucleoprotein (snoRNP) rRNA pseudouridylation complex > non-core component Nhp2/Naf1
Identifier: 17.1.1.2.2.1.4
Parent bin: Protein biosynthesis > ribosome biogenesis > rRNA biosynthesis > post-transcriptional rRNA modification > pseudouridylation > H/ACA small nucleolar ribonucleoprotein (snoRNP) rRNA pseudouridylation complex
